DNA replication in Secundilactobacillus similis DSM 23365 = JCM 2765

Class: Genetic information processing. Proteins placed by automatic annotation (unreviewed entries).

Member: ribonucleoside-diphosphate reductase (EC 1.17.4.1). Genes: FD14_GL002666 (A0A0R2EPB1), FD14_GL002667 (A0A0R2EWI3)
  a 2'-deoxyribonucleoside 5'-diphosphate + [thioredoxin]-disulfide + H2O = a ribonucleoside 5'-diphosphate + [thioredoxin]-dithiol [RHEA:23252]
